# Arginine biosynthesis - Nipponia nippon (crested ibis)
KEGG pathway nni00220
Organism: Nipponia nippon (crested ibis) (Eukaryotes > Animals > Birds > other Neoaves)
Genes are placed on KEGG's reference pathway by orthology. The organism may not use every step.
Class: Metabolism > Amino acid metabolism

Urea cycle (module M00029, complete in this genome):
1) Ammonia => Carbamoyl phosphate. 2 ATP + Ammonia + CO2 + H2O <=> 2 ADP + Orthophosphate + Carbamoyl phosphate (R00149, EC 6.3.4.16). Catalysed by carbamoyl-phosphate synthase (ammonia): CPS1 (104009921).
2) Carbamoyl phosphate + L-Ornithine => L-Citrulline. Carbamoyl phosphate + L-Ornithine <=> Orthophosphate + L-Citrulline (R01398, EC 2.1.3.3). Catalysed by ornithine carbamoyltransferase: OTC (104020084).
3) L-Citrulline + L-Aspartate => N-(L-Arginino)succinate. ATP + L-Citrulline + L-Aspartate <=> AMP + Diphosphate + N-(L-Arginino)succinate (R01954, EC 6.3.4.5). Catalysed by argininosuccinate synthase: ASS1 (104023167).
4) N-(L-Arginino)succinate => L-Arginine + Fumarate. N-(L-Arginino)succinate <=> Fumarate + L-Arginine (R01086, EC 4.3.2.1). Catalysed by argininosuccinate lyase: ASL (104016074).
5) L-Arginine => L-Ornithine + Urea. L-Arginine + H2O <=> L-Ornithine + Urea (R00551, EC 3.5.3.1). Catalysed by arginase: ARG2 (104020415).

Ornithine-ammonia cycle (module M00978, partly present):
1) Ammonia => L-Glutamine. ATP + L-Glutamate + Ammonia <=> ADP + Orthophosphate + L-Glutamine (R00253, EC 6.3.1.2). Catalysed by glutamine synthetase: GLUL (104010376), 104022229.
2) L-Glutamine => Carbamoyl phosphate. 2 ATP + L-Glutamine + HCO3- + H2O <=> 2 ADP + Orthophosphate + L-Glutamate + Carbamoyl phosphate (R00575, EC 6.3.5.5). Catalysed by carbamoyl-phosphate synthase / aspartate carbamoyltransferase / dihydroorotase: CAD (104009152).
3) Carbamoyl phosphate => L-Citrulline. Reaction R01398 (OTC), as in step 2 of module M00029.
4) L-Citrulline => N-(L-Arginino)succinate. Reaction R01954 (ASS1), as in step 3 of module M00029.
5) N-(L-Arginino)succinate => L-Arginine. Reaction R01086 (ASL), as in step 4 of module M00029.
6) L-Arginine => CO2 + Ammonia. Reaction R13308. No gene is listed for this step.

Further reactions:
* N-Acetylornithine => L-Ornithine. N-Acetylornithine + H2O <=> Acetate + L-Ornithine (R00669, EC 3.5.1.14). Catalysed by aminoacylase: ACY1 (104008693).
* L-Glutamate <=> Ammonia. L-Glutamate + NAD+ + H2O <=> 2-Oxoglutarate + Ammonia + NADH + H+ (R00243, EC 1.4.1.3). Catalysed by glutamate dehydrogenase (NAD(P)+): GLUD1 (104013532), 104018988.
* L-Glutamate <=> Ammonia. L-Glutamate + NADP+ + H2O <=> 2-Oxoglutarate + Ammonia + NADPH + H+ (R00248, EC 1.4.1.3). Catalysed by glutamate dehydrogenase (NAD(P)+): GLUD1, 104018988.
* L-Arginine <=> L-Citrulline. 2 L-Arginine + 4 Oxygen + 3 NADPH + 3 H+ <=> 2 Nitric oxide + 2 L-Citrulline + 3 NADP+ + 4 H2O (R00557, EC 1.14.13.39). Catalysed by nitric-oxide synthase, brain: NOS1 (104010553); nitric-oxide synthase, inducible: NOS2 (104016248).
* L-Glutamine => Ammonia. L-Glutamine + H2O <=> L-Glutamate + Ammonia (R00256, EC 3.5.1.2, 6.3.5.5). Catalysed by glutaminase: GLS (104014447); carbamoyl-phosphate synthase / aspartate carbamoyltransferase / dihydroorotase: CAD.
* 2-Oxoglutarate => L-Glutamate. L-Alanine + 2-Oxoglutarate <=> Pyruvate + L-Glutamate (R00258, EC 2.6.1.2). Catalysed by alanine transaminase: GPT2 (104011278).
* 2-Oxoglutarate => L-Glutamate. L-Aspartate + 2-Oxoglutarate <=> Oxaloacetate + L-Glutamate (R00355, EC 2.6.1.1). Catalysed by aspartate aminotransferase, cytoplasmic: GOT1 (104013747); aspartate aminotransferase, mitochondrial: GOT2 (104017446).

Compounds on the reference map, across all species:
CO2; Ammonia; L-Glutamate; 2-Oxoglutarate; L-Aspartate; L-Arginine; L-Glutamine; L-Ornithine; Urea; Fumarate; Carbamoyl phosphate; L-Citrulline; N-Acetylornithine; N-Acetyl-L-glutamate; Urea-1-carboxylate; N-Acetyl-L-glutamate 5-semialdehyde; N-(L-Arginino)succinate; N-Acetyl-L-glutamate 5-phosphate; N-Acetyl-L-citrulline; LysW-L-glutamate; LysW-L-glutamyl 5-phosphate; LysW-L-glutamate 5-semialdehyde; LysW-L-ornithine

Modules complete in this genome:
* Urea cycle (M00029)
* Arginine biosynthesis, ornithine => arginine (M00844)

Related pathways:
* Citrate cycle (TCA cycle); Pyrimidine metabolism; Alanine, aspartate and glutamate metabolism; Arginine and proline metabolism; D-Amino acid metabolism; Nitrogen metabolism
